Organism: Tripterygium wilfordii
Source: MapMan bin assignment (PLAZA 5.0)

Genes assigned to this bin (2):
- TWI31G0489
- TWI79G0015

MapMan bin: Secondary metabolism > terpenoids > methylerythritol phosphate (MEP) pathway > 4-hydroxy-3-methylbut-2-enyl diphosphate reductase
Identifier: 9.1.2.8
Parent bin: Secondary metabolism > terpenoids > methylerythritol phosphate (MEP) pathway
